# RNA biosynthesis > transcriptional regulation > bZIP  transcription factor superfamily > TGA transcription factor activity > transcriptional co-activator (BOP)

Organism: Chenopodium quinoa
Source: MapMan bin assignment (MapMan store resource 546)

Genes assigned to this bin (2):
- aur62030368-ra
- aur62040851-ra

Identifier: 15.5.4.4.2
Parent bin: RNA biosynthesis > transcriptional regulation > bZIP  transcription factor superfamily > TGA transcription factor activity
